A KEGG organism pathway
Organism: Fusobacterium canifelinum (Prokaryotes > Bacteria > Fusobacteriota > Fusobacterium)
Derived from the reference map by orthology, which does not show that the pathway is active here.

Reactions
- Pyruvate <=> Acetyl-CoA. 2 Reduced ferredoxin + Acetyl-CoA + CO2 + 2 H+ <=> 2 Oxidized ferredoxin + Pyruvate + CoA (R01196, EC 1.2.7.1). Catalysed by pyruvate-ferredoxin/flavodoxin oxidoreductase: nifJ (I6I83_05680), nifJ (I6I83_10160).
- Oxaloacetate => Phosphoenolpyruvate. ATP + Oxaloacetate <=> ADP + Phosphoenolpyruvate + CO2 (R00341, EC 4.1.1.49). Catalysed by phosphoenolpyruvate carboxykinase (ATP): pckA (I6I83_05990).

Name of this pathway: Citrate cycle (TCA cycle) - Fusobacterium canifelinum
KEGG pathway fci00020
Class: Metabolism > Carbohydrate metabolism

Modules complete in this genome
- Gluconeogenesis, oxaloacetate => fructose-6P (M00003)
- Pyruvate oxidation, pyruvate => acetyl-CoA (M00307)
